Tetrahydrofolate interconversion in Sulfitobacter sediminilitoris

Class: One-carbon metabolism. Proteins placed by automatic annotation (unreviewed entries).

Member: glycine hydroxymethyltransferase (EC 2.1.2.1); D-alanine 2-hydroxymethyltransferase (EC 2.1.2.7). Genes: glyA (GV827_08585, A0A6P0CBD6)
  (6R)-5,10-methylene-5,6,7,8-tetrahydrofolate + glycine + H2O = (6S)-5,6,7,8-tetrahydrofolate + L-serine [RHEA:15481]
  (6R)-5,10-methylene-5,6,7,8-tetrahydrofolate + D-alanine + H2O = 2-methylserine + (6S)-5,6,7,8-tetrahydrofolate [RHEA:10064]
Member: methylenetetrahydrofolate reductase (NADH) (EC 1.5.1.54); methylenetetrahydrofolate reductase [NAD(P)H] (EC 1.5.1.20). Genes: metF (GV827_17730, A0A6P0CDF2)
  (6S)-5-methyl-5,6,7,8-tetrahydrofolate + NAD(+) = (6R)-5,10-methylene-5,6,7,8-tetrahydrofolate + NADH + H(+) [RHEA:19821]
Member: formate--tetrahydrofolate ligase (EC 6.3.4.3). Genes: fhs (GV827_12750, A0A6P0CD52)
  (6S)-5,6,7,8-tetrahydrofolate + formate + ATP = (6R)-10-formyltetrahydrofolate + ADP + phosphate [RHEA:20221]
Member: methylenetetrahydrofolate dehydrogenase (NADP(+)) (EC 1.5.1.5); methenyltetrahydrofolate cyclohydrolase (EC 3.5.4.9). Genes: folD (GV827_12760, A0A6P0CAW0)
  (6R)-5,10-methylene-5,6,7,8-tetrahydrofolate + NADP(+) = (6R)-5,10-methenyltetrahydrofolate + NADPH [RHEA:22812]
  (6R)-5,10-methenyltetrahydrofolate + H2O = (6R)-10-formyltetrahydrofolate + H(+) [RHEA:23700]
